One subsystem of Gut microbiome atlas model msp_1613, a genome-scale metabolic model of unclassified Selenomonadaceae (metagenomic species pangenome msp_1613): 4 reactions.
The model file names no subsystems; reactions are grouped by the subsystem or pathway that their identifiers have in BiGG, VMH, KEGG or MetaCyc, so a group may be only a fragment of its pathway.

1. Cortolone:NAD+ oxidoreductase, EC 1.1.1.53
   NADH + H+ + Urocortisone -> NAD + Cortolone  (cytosol)

2. Cortol:NAD+ oxidoreductase, EC 1.1.1.53
   NADH + H+ + Urocortisol -> NAD + Cortol  (cytosol)

3. 3alpha,20alpha,21-Trihydroxy-5beta-pregnane-11-one:NAD+, EC 1.1.1.53
   NADH + H+ + 5beta-Pregnane-3alpha,21-diol-11,20-dione -> NAD + 3alpha,20alpha,21-Trihydroxy-5beta-pregnane-11-one  (cytosol)

4. Pregnanediol:NAD+ oxidoreductase, EC 1.1.1.53
   NADH + H+ + 3alpha-Hydroxy-5beta-pregnane-20-one -> NAD + Diol  (cytosol)

Subsystem: Steroid hormone biosynthesis